# Homologous recombination - Ehrlichia sennetsu
KEGG pathway nse03440
Organism: Ehrlichia sennetsu (Prokaryotes > Bacteria > Alphaproteobacteria > Ehrlichia)
Derived from the reference map by orthology, which does not show that the pathway is active here.
Class: Genetic Information Processing > Replication and repair

Homologous recombination (HR) is essential for the accurate repair of DNA double-strand breaks (DSBs), potentially lethal lesions. HR takes place in the late S-G2 phase of the cell cycle and involves the generation of a single-stranded region of DNA, followed by strand invasion, formation of a Holliday junction, DNA synthesis using the intact strand as a template, branch migration and resolution. It is investigated that RecA/Rad51 family proteins play a central role. The breast cancer susceptibility protein Brca2 and the RecQ helicase BLM (Bloom syndrome mutated) are tumor suppressors that maintain genome integrity, at least in part, through HR.

[Genes]
- recJ (NSE_0712): single-stranded-DNA-specific exonuclease RecJ [K07462; EC 3.1.-.-]
- ssb (NSE_0759): single-strand binding protein [K03111]
- NSE_0199: putative DNA replication and repair protein RecF [K03629]
- NSE_0461: putative DNA repair protein RecO [K03584]
- recR (NSE_0899): recombination protein RecR [K06187]
- recA (NSE_0530): recA protein [K03553]
- ruvA (NSE_0574): holliday junction DNA helicase RuvA [K03550]
- ruvB (NSE_0575): holliday junction DNA helicase RuvB [K03551; EC 5.6.2.4]
- ruvC (NSE_0955): crossover junction endodeoxyribonuclease RuvC [K01159; EC 3.1.21.10]
- recG (NSE_0690): ATP-dependent DNA helicase RecG [K03655; EC 5.6.2.4]
- dnaE (NSE_0167): DNA polymerase III, alpha subunit [K02337; EC 2.7.7.7]
- dnaN (NSE_0170): DNA polymerase III, beta subunit [K02338; EC 2.7.7.7]
- NSE_0492: putative DNA polymerase III, gamma/tau subunit [K02343; EC 2.7.7.7]
- NSE_0644: hypothetical protein [K02340; EC 2.7.7.7]
- NSE_0377: hypothetical protein [K02341; EC 2.7.7.7]
- dnaQ (NSE_0470): DNA polymerase III, epsilon subunit [K02342; EC 2.7.7.7]
- priA (NSE_0206): primosomal protein N' [K04066; EC 5.6.2.4]
